Nucleotide metabolism > purines > phosphotransfers > adenylate kinase
Vaccinium macrocarpon, MapMan bin assignment (PLAZA 5.0)

Identifier: 6.1.4.1
Parent bin: Nucleotide metabolism > purines > phosphotransfers

Genes assigned to this bin (9):
- vmacro05942
- vmacro16666
- vmacro19220
- vmacro06110
- vmacro20071
- vmacro00741
- vmacro07097
- vmacro16127
- vmacro20927
